One subsystem of EMBL GEMs Chryseobacterium formosense LMG 24722, a genome-scale metabolic model of Chryseobacterium formosense LMG 24722: 55 reactions and 25 genes.
The model file names no subsystems; reactions are grouped by the subsystem or pathway that their identifiers have in BiGG, VMH, KEGG or MetaCyc, so a group may be only a fragment of its pathway.

reaction | equation | compartment | EC | gene rule | PMID
L arabinitol transport via passive diffusion | L Arabinitol [extracellular space] <=> L Arabinitol [cytosol] | several | - | - | -
4 aminobenzoate extracellular to cytosol | 4-Aminobenzoate [extracellular space] <=> 4-Aminobenzoate [cytosol] | several | - | - | -
Acetoin transport via ABC system | ATP [cytosol] + H2O [cytosol] + R Acetoin [extracellular space] => ADP [cytosol] + H+ [cytosol] + Phosphate [cytosol] + R Acetoin [cytosol] | several | - | - | -
Adenosine transport in via proton symport | Adenosine [extracellular space] + H+ [extracellular space] => Adenosine [cytosol] + H+ [cytosol] | several | - | WP_034675899.1 | -
L aspartate reversible transport via proton symport | L-Aspartate [extracellular space] + H+ [extracellular space] <=> L-Aspartate [cytosol] + H+ [cytosol] | several | - | WP_034674594.1 | -
Calcium transport inout via proton antiporter | Calcium [cytosol] + H+ [extracellular space] <=> H+ [cytosol] + Calcium [extracellular space] | several | - | WP_034677712.1 | -
Cadmium transport out via ABC system | ATP [cytosol] + Cadmium [cytosol] + H2O [cytosol] => ADP [cytosol] + H+ [cytosol] + Phosphate [cytosol] + Cadmium [extracellular space] | several | 3.6.3.46 | WP_034675146.1 | -
Cadminum transport out via antiport | Cadmium [cytosol] + H+ [extracellular space] + Potassium [extracellular space] => H+ [cytosol] + Potassium [cytosol] + Cadmium [extracellular space] | several | - | WP_034677887.1 | -
Citrate transport in via Ni complex | Citrate [extracellular space] + H+ [extracellular space] + Nickel [extracellular space] => Citrate [cytosol] + H+ [cytosol] + Nickel [cytosol] | several | - | - | -
Copper export via ATPase | ATP [cytosol] + Cu2+ [cytosol] + H2O [cytosol] => ADP [cytosol] + H+ [cytosol] + Phosphate [cytosol] + Cu2+ [extracellular space] | several | 3.6.3.4 | WP_034676051.1 | -
Cytidine transport in via proton symport | Cytidine [extracellular space] + H+ [extracellular space] => Cytidine [cytosol] + H+ [cytosol] | several | - | WP_034675899.1 | -
Diacetyl transport out via proton antiport | H+ [extracellular space] + Diacetyl [cytosol] => H+ [cytosol] + Diacetyl [extracellular space] | several | - | - | -
Dodecanoate transport via proton symport | Dodecanoate (n-C12:0) [periplasm] + H+ [periplasm] => Dodecanoate (n-C12:0) [cytosol] + H+ [cytosol] | several | - | WP_034678287.1 | -
Iron (II) transport via ABC system | ATP [cytosol] + H2O [cytosol] + Fe2+ [extracellular space] => ADP [cytosol] + Fe2+ [cytosol] + H+ [cytosol] + Phosphate [cytosol] | several | - | WP_034676468.1 | -
Fumarate reversible transport via symport | Fumarate [extracellular space] + H+ [extracellular space] <=> Fumarate [cytosol] + H+ [cytosol] | several | - | WP_034674594.1 or WP_034674881.1 | -
D galactose transport in via proton symport | D-Galactose [extracellular space] + H+ [extracellular space] => D-Galactose [cytosol] + H+ [cytosol] | several | - | WP_034676211.1 | -
Galactitol transport via PEP:Pyr PTS | Phosphoenolpyruvate [cytosol] + Galactitol [extracellular space] => Galactitol 1-phosphate [cytosol] + Pyruvate [cytosol] | several | - | - | -
D-galacturonate transport via proton symport, reversible | D-Galacturonate [extracellular space] + H+ [extracellular space] <=> D-Galacturonate [cytosol] + H+ [cytosol] | several | - | WP_034673872.1 | -
D-glucuronate transport via proton symport, reversible | D-Glucuronate [extracellular space] + H+ [extracellular space] <=> D-Glucuronate [cytosol] + H+ [cytosol] | several | - | WP_034673872.1 | -
Glucan transport via ATP transporter | ATP [cytosol] + H2O [cytosol] + Beta-1,3/1,4-glucan (Barley, n=6, Glc beta1->3,4 Glc) [extracellular space] => ADP [cytosol] + H+ [cytosol] + Phosphate [cytosol] + Beta-1,3/1,4-glucan (Barley, n=6, Glc beta1->3,4 Glc) [cytosol] | several | - | - | -
Glucan transport via ATP transporter | ATP [cytosol] + H2O [cytosol] + Beta-1,3/1,4-glucan (Barley, n=4, Glc beta1->3,4 Glc) [extracellular space] => ADP [cytosol] + H+ [cytosol] + Phosphate [cytosol] + Beta-1,3/1,4-glucan (Barley, n=4, Glc beta1->3,4 Glc) [cytosol] | several | - | - | -
L glutamate transport via proton symport  reversible | L-Glutamate [extracellular space] + H+ [extracellular space] <=> L-Glutamate [cytosol] + H+ [cytosol] | several | - | WP_034674191.1 or WP_034674594.1 | -
Na+/glutamate symport | L-Glutamate [extracellular space] + Sodium [extracellular space] => L-Glutamate [cytosol] + Sodium [cytosol] | several | - | WP_034674191.1 or WP_034674594.1 | -
Glycine betaine transport via proton symport, reversible | Glycine betaine [extracellular space] + H+ [extracellular space] <=> Glycine betaine [cytosol] + H+ [cytosol] | several | - | WP_034676757.1 | -
Hexadecanoate transport via proton symport | H+ [periplasm] + Hexadecanoate (n-C16:0) [periplasm] => H+ [cytosol] + Hexadecanoate (n-C16:0) [cytosol] | several | - | WP_034675576.1 | -
Indoleacetaldehyde transport  extracellular | Indole 3 acetaldehyde [cytosol] <=> Indole 3 acetaldehyde [extracellular space] | several | - | - | -
Inosine transport in via proton symport | H+ [extracellular space] + Inosine [extracellular space] => H+ [cytosol] + Inosine [cytosol] | several | - | WP_034675899.1 | -
Inositol transport in via proton symport | H+ [extracellular space] + Myo-Inositol [extracellular space] <=> H+ [cytosol] + Myo-Inositol [cytosol] | several | - | - | -
Potassium transport via uniport (facilitated diffusion) | Potassium [extracellular space] => Potassium [cytosol] | several | - | WP_034678758.1 | -
L leucine reversible transport via proton symport | H+ [extracellular space] + L-Leucine [extracellular space] <=> H+ [cytosol] + L-Leucine [cytosol] | several | - | - | -
Laminoribiose transport via ABC-transporter | ATP [cytosol] + H2O [cytosol] + Laminaribiose [extracellular space] => ADP [cytosol] + H+ [cytosol] + Phosphate [cytosol] + Laminaribiose [cytosol] | several | - | - | -
L malate reversible transport via proton symport | H+ [extracellular space] + L-Malate [extracellular space] <=> H+ [cytosol] + L-Malate [cytosol] | several | - | WP_034674594.1 or WP_034674881.1 | -
Mannotetraose transport via ABC transporter | ATP [cytosol] + H2O [cytosol] + Mannotetraose [extracellular space] => ADP [cytosol] + H+ [cytosol] + Phosphate [cytosol] + Mannotetraose [cytosol] | several | - | - | -
L-methionine transport via ABC system | ATP [cytosol] + H2O [cytosol] + L-Methionine [extracellular space] => ADP [cytosol] + H+ [cytosol] + L-Methionine [cytosol] + Phosphate [cytosol] | several | - | WP_034678547.1 and WP_034678548.1 and WP_034678549.1 | -
Magnesium transport in/out via permease (no H+) | Magnesium [extracellular space] => Magnesium [cytosol] | several | - | WP_034679328.1 or WP_034679695.1 | -
Manganese transport in via proton symport | H+ [extracellular space] + Mn2+ [extracellular space] => H+ [cytosol] + Mn2+ [cytosol] | several | - | WP_034678783.1 | -
Sodium proton antiporter (H:NA is 2) | Sodium [cytosol] + 2 H+ [extracellular space] => 2 H+ [cytosol] + Sodium [extracellular space] | several | - | WP_034673507.1 | -
Octadecanoate transport via proton symport | H+ [periplasm] + Octadecanoate (n-C18:0) [periplasm] => H+ [cytosol] + Octadecanoate (n-C18:0) [cytosol] | several | - | - | -
Octadecenoate transport via proton symport | H+ [periplasm] + Octadecenoate (n-C18:1) [periplasm] => H+ [cytosol] + Octadecenoate (n-C18:1) [cytosol] | several | - | - | -
Inorganic diphosphatase (sodium translocation) | H2O [cytosol] + Sodium [cytosol] + Diphosphate [cytosol] => H+ [cytosol] + 2 Phosphate [cytosol] + Sodium [extracellular space] | several | - | WP_034676438.1 | -
Sulfate transport in via proton symport | H+ [extracellular space] + Sulfate [extracellular space] => H+ [cytosol] + Sulfate [cytosol] | several | - | WP_034673956.1 | -
Spermidine transport via ABC system | ATP [cytosol] + H2O [cytosol] + Spermidine [extracellular space] => ADP [cytosol] + H+ [cytosol] + Phosphate [cytosol] + Spermidine [cytosol] | several | 3.6.3.31 | - | -
Spermidine transport in via proton symport | H+ [periplasm] + Spermidine [periplasm] => H+ [cytosol] + Spermidine [cytosol] | several | - | - | -
Sulfur diffusion | Sulfur [extracellular space] <=> Sulfur [cytosol] | several | - | none (spontaneous) | -
Thymidine transport in via proton symport | H+ [extracellular space] + Thymidine [extracellular space] => H+ [cytosol] + Thymidine [cytosol] | several | - | WP_034675899.1 | -
Thymine transport inout via proton symport | H+ [extracellular space] + Thymine [extracellular space] <=> H+ [cytosol] + Thymine [cytosol] | several | - | - | -
Trehalose  transport via ABC system | ATP [cytosol] + H2O [cytosol] + Trehalose [extracellular space] => ADP [cytosol] + H+ [cytosol] + Phosphate [cytosol] + Trehalose [cytosol] | several | - | - | -
Trehalose transport via PEP:Pyr PTS | Phosphoenolpyruvate [cytosol] + Trehalose [extracellular space] => Pyruvate [cytosol] + Alpha,alpha'-Trehalose 6-phosphate [cytosol] | several | 2.7.1.69 | - | -
Tetradecanoate transport via proton symport | H+ [periplasm] + Tetradecanoate (n-C14:0) [periplasm] => H+ [cytosol] + Tetradecanoate (n-C14:0) [cytosol] | several | - | WP_034678287.1 | -
Xylotriose ABC transport | ATP [cytosol] + H2O [cytosol] + Xylotriose [extracellular space] => ADP [cytosol] + H+ [cytosol] + Phosphate [cytosol] + Xylotriose [cytosol] | several | - | - | -
Oligo-xylan ABC transport | ATP [cytosol] + H2O [cytosol] + Xylan (4 backbone units, 1 glcur side chain) [extracellular space] => ADP [cytosol] + H+ [cytosol] + Phosphate [cytosol] + Xylan (4 backbone units, 1 glcur side chain) [cytosol] | several | - | - | -
Xylobiose ABC transport | ATP [cytosol] + H2O [cytosol] + Xylobiose [extracellular space] => ADP [cytosol] + H+ [cytosol] + Phosphate [cytosol] + Xylobiose [cytosol] | several | - | - | -
D-xylose transport in via proton symport | H+ [extracellular space] + D-Xylose [extracellular space] => H+ [cytosol] + D-Xylose [cytosol] | several | - | WP_074958677.1 | -
Citrate transport in via Zn complex | Citrate [extracellular space] + H+ [extracellular space] + Zinc [extracellular space] => Citrate [cytosol] + H+ [cytosol] + Zinc [cytosol] | several | - | - | -
Zinc transport out via antiport | Zinc [cytosol] + H+ [extracellular space] + Potassium [extracellular space] => H+ [cytosol] + Potassium [cytosol] + Zinc [extracellular space] | several | - | WP_034677887.1 | -

Genes: WP_034675899.1, WP_034674594.1, WP_034677712.1, WP_034675146.1, WP_034677887.1, WP_034676051.1, WP_034678287.1, WP_034676468.1, WP_034674881.1, WP_034676211.1, WP_034673872.1, WP_034674191.1, WP_034676757.1, WP_034675576.1, WP_034678758.1, WP_034678547.1, WP_034678548.1, WP_034678549.1, WP_034679328.1, WP_034679695.1, WP_034678783.1, WP_034673507.1, WP_034676438.1, WP_034673956.1, WP_074958677.1

Subsystem: Transport